One subsystem of EMBL GEMs Streptomyces cattleya NRRL 8057 DSM 46488, a genome-scale metabolic model of Streptomyces cattleya NRRL 8057 DSM 46488: 3 reactions and 4 genes.
The model file names no subsystems; reactions are grouped by the subsystem or pathway that their identifiers have in BiGG, VMH, KEGG or MetaCyc, so a group may be only a fragment of its pathway.

- AMP + Inorganic triphosphate ⇌ ADP + Diphosphate in the cytosol. Adenylate kinase (Inorganic triphosphate) (EC 2.7.4.3), encoded by WP_014144334.1.
- ATP + Ammonium + UTP → ADP + CTP + 2 H+ + Phosphate in the cytosol. CTP synthase  NH3 (EC 6.3.4.2), encoded by WP_014150655.1 or WP_078590857.1.
- H+ + H2O + 5-Methylcytosine ⇌ Ammonium + Thymine in the cytosol. 5-Methylcytosine aminohydrolase (EC 3.5.4.1), encoded by WP_014143703.1.

Genes: WP_014144334.1, WP_014150655.1, WP_078590857.1, WP_014143703.1

Subsystem: Nucleotide Metabolism